Oxidative Phosphorylation in Brachybacterium phenoliresistens W13A50
Subsystem of EMBL GEMs Brachybacterium phenoliresistens W13A50, a genome-scale metabolic model of Brachybacterium phenoliresistens W13A50. It holds 16 reactions and 24 genes.
The model file names no subsystems; reactions are grouped by the subsystem or pathway that their identifiers have in BiGG, VMH, KEGG or MetaCyc, so a group may be only a fragment of its pathway.

1. Cytochrome oxidase bd (ubiquinol-8: 2 protons)
   2 H+ [cytosol] + 0.5 O2 [cytosol] + Ubiquinol-8 [cytosol] → H2O [cytosol] + Ubiquinone-8 [cytosol] + 2 H+ [extracellular space]
   Genes: WP_038370027.1 and WP_038370028.1 and WP_051486352.1 and WP_051486353.1

2. Glucose dehydrogenase (ubiquinone-8 as acceptor) (periplasm)
   Ubiquinone-8 [cytosol] + D-Glucose [periplasm] + H2O [periplasm] → Ubiquinol-8 [cytosol] + D-Gluconate [periplasm] + H+ [periplasm]
   Genes: WP_038373208.1

3. L-Lactate dehydrogenase (ubiquinone), EC 1.1.2.3
   L-Lactate + Ubiquinone-8 → Pyruvate + Ubiquinol-8  (cytosol)
   Genes: WP_038373242.1 and WP_038373243.1 and WP_051486941.1

4. Pyruvate oxidase
   H2O + Pyruvate + Ubiquinone-8 → Acetate + CO2 + Ubiquinol-8  (cytosol)
   Genes: WP_038371594.1

5. L-Lactate dehydrogenase (menaquinone), EC 1.1.2.3
   L-Lactate + Menaquinone 8 → Menaquinol 8 + Pyruvate  (cytosol)
   Genes: WP_038373242.1 and WP_038373243.1 and WP_051486941.1

6. NADH dehydrogenase (menaquinone-8 & 0 protons)
   H+ + Menaquinone 8 + NADH → Menaquinol 8 + NAD+  (cytosol)
   Genes: WP_084148390.1

7. NADH dehydrogenase (ubiquinone-8 )
   H+ + NADH + Ubiquinone-8 → NAD+ + Ubiquinol-8  (cytosol)
   Genes: WP_084148390.1

8. NADH dehydrogenase (demethylmenaquinone-8 & 0 protons)
   2-Demethylmenaquinone 8 + H+ + NADH → 2-Demethylmenaquinol 8 + NAD+  (cytosol)
   Genes: WP_084148390.1

9. NADPH Quinone Reductase (Ubiquinone-8)
   H+ + NADPH + Ubiquinone-8 → NADP+ + Ubiquinol-8  (cytosol)
   Genes: WP_038371213.1 or WP_084148368.1

10. NADPH Quinone Reductase (Menaquinone-8)
   H+ + Menaquinone 8 + NADPH → Menaquinol 8 + NADP+  (cytosol)
   Genes: WP_084148368.1

11. NADPH Quinone Reductase (2-Demethylmenaquinone-8)
   2-Demethylmenaquinone 8 + H+ + NADPH → 2-Demethylmenaquinol 8 + NADP+  (cytosol)
   Genes: WP_084148368.1

12. Nitrite Reductase (NADH), EC 1.7.1.4
   5 H+ + 3 NADH + Nitrite → 2 H2O + 3 NAD+ + Ammonium  (cytosol)
   Genes: WP_038373758.1 and WP_051486811.1

13. QRr
   H+ + NADPH + Ubiquinone → NADP+ + Ubiquinol  (cytosol)
   Genes: WP_038374258.1

14. Thioredoxin reductase (NADPH), EC 1.8.1.9
   H+ + NADPH + Oxidized thioredoxin → NADP+ + Reduced thioredoxin  (cytosol)
   Genes: WP_038370359.1 or WP_051487043.1

15. CYO1a
   2 H+ [cytosol] + 2 Ferricytochrome c [cytosol] + Ubiquinol [cytosol] → 2 H+ [extracellular space] + 2 Ferrocytochrome c C42H53FeN8O6S2 [cytosol] + Ubiquinone [cytosol]
   Genes: WP_038370351.1 and WP_038370352.1 and WP_038370581.1

16. CYO1b
   0.5 O2 + 2 Ferrocytochrome c C42H53FeN8O6S2 → H2O + 2 Ferricytochrome c  (cytosol)
   Genes: WP_038370255.1 and WP_038370354.1 and WP_038370586.1 and WP_084148195.1